KDO(2)-lipid A biosynthesis in Entomomonas moraniae

Class: Glycolipid biosynthesis. Proteins placed by automatic annotation (unreviewed entries).

Sub-pathway: KDO(2)-lipid A from CMP-3-deoxy-D-manno-octulosonate and lipid IV(A)
Step 3 of 4: Kdo2-lipid IVA acyltransferase (EC 2.3.1.241). Genes: lpxL (DM558_08945, A0A3Q9JJF1)
  an alpha-Kdo-(2->4)-alpha-Kdo-(2->6)-lipid IVA + a fatty acyl-[ACP] = an alpha-Kdo-(2->4)-alpha-Kdo-(2->6)-(acyl)-lipid IVA + holo-[ACP] [RHEA:69396]
